Pathway: Mismatch repair - Pantoea phytostimulans
KEGG pathway pphi03430
Organism: Pantoea phytostimulans (Prokaryotes > Bacteria > Enterobacteria > Pantoea)
Derived from the reference map by orthology, which does not show that the pathway is active here.
Only part of this genome's gene assignments is listed here.
Class: Genetic Information Processing > Replication and repair

## Genes
  sbcB (ACF2G4_07645): exodeoxyribonuclease I [K01141; EC 3.1.11.1]
  ligA (ACF2G4_09200): DNA ligase (NAD+) [K01972; EC 6.5.1.2]
  ligB (ACF2G4_14170): DNA ligase (NAD+) [K01972; EC 6.5.1.2]
  dnaE (ACF2G4_18220): DNA polymerase III subunit alpha [K02337; EC 2.7.7.7]
  dnaN (ACF2G4_14735): DNA polymerase III subunit beta [K02338; EC 2.7.7.7]
  holA (ACF2G4_01360): DNA polymerase III subunit delta [K02340; EC 2.7.7.7]
  holB (ACF2G4_03360): DNA polymerase III subunit delta' [K02341; EC 2.7.7.7]
  dnaQ (ACF2G4_18365): DNA polymerase III subunit epsilon [K02342; EC 2.7.7.7]
  dnaX (ACF2G4_00780): DNA polymerase III subunit gamma/tau [K02343; EC 2.7.7.7]
  ssb1 (ACF2G4_15950): single-strand DNA-binding protein [K03111]
  mutS (ACF2G4_10275): DNA mismatch repair protein MutS [K03555]
  mutL (ACF2G4_12110): DNA mismatch repair protein MutL [K03572]
  mutH (ACF2G4_10620): DNA mismatch repair protein MutH [K03573]
  xseA (ACF2G4_09590): exodeoxyribonuclease VII large subunit [K03601; EC 3.1.11.6]
  xseB (ACF2G4_00530): exodeoxyribonuclease VII small subunit [K03602; EC 3.1.11.6]
  uvrD (ACF2G4_15335): ATP-dependent DNA helicase UvrD/PcrA/SRS2 [K03657; EC 5.6.2.4]
  dam (ACF2G4_12805): DNA adenine methylase [K06223; EC 2.1.1.72]
  recJ (ACF2G4_10710): single-stranded-DNA-specific exonuclease [K07462; EC 3.1.-.-]
  exoX (ACF2G4_06555): exodeoxyribonuclease X [K10857; EC 3.1.11.-]
